Pyridoxal 5'-phosphate salvage in Salipiger aestuarii

Class: Cofactor metabolism. Proteins placed by automatic annotation (unreviewed entries).

Sub-pathway: pyridoxal 5'-phosphate from pyridoxine 5'-phosphate
Step 1 of 1: pyridoxal 5'-phosphate synthase (EC 1.4.3.5). Genes: pdxH (ATI53_10955, A0A327XH05)
  pyridoxine 5'-phosphate + O2 = pyridoxal 5'-phosphate + H2O2 [RHEA:15149]
  pyridoxamine 5'-phosphate + O2 + H2O = pyridoxal 5'-phosphate + H2O2 + NH4(+) [RHEA:15817]
